oxidized GTP and dGTP detoxification

Organism: Helianthus annuus
Source: SunflowerCyc enzyme list, placed on PMN pathways by enzyme name (computationally predicted pathway/genome database)

Steps:
1. GTP + 2 hydroxyl radical => 8-oxo-GTP + H2O (RXN-11409; spontaneous)
2. 8-oxo-GTP + H2O => H+ + 8-oxo-GMP + diphosphate (EC 3.6.1.55; RXN-11397)
   no enzyme is linked to this step in the database
3. dGTP + 2 hydroxyl radical => 8-oxo-dGTP + H2O (RXN-11410; spontaneous)
4. 8-oxo-dGTP + H2O => H+ + 8-oxo-dGMP + diphosphate (EC 3.6.1.55; RXN-11396)
   enzyme: 8-oxo-dGTP diphosphatase, encoded by HanXRQChr16g0528791, HanXRQChr16g0528801, HanXRQChr05g0146141, HanXRQChr08g0214461

Genes (4): HanXRQChr16g0528791, HanXRQChr16g0528801, HanXRQChr05g0146141, HanXRQChr08g0214461

Identifier: PWY-6502
Synonyms: oxidized GTP and dGTP detoxification I; oxidized guanosine triphosphate and deoxyguanosine triphosphate detoxification I; 8-oxo-7,8-dihydro-guanosine-triphosphate and 8-oxo-7,8-dihydro-deoxyguanosine-triphosphate I
Pathway class: Metabolic Clusters; 8-oxo-GTP and 8-oxo-dGTP Detoxification
Evidence in the reference record: experimental

Summary (from the reference record of this pathway):
General background Maintenance of genomic and transcriptomic integrity is a vital goal of all organisms. Cells are often subjected to reactive oxygen species (ROS), such as hydroxyl radical, that can arise from due to oxidative stress, ionizing radiation, and certain aspects of normal cellular metabolism. These ROS can modify nucletide bases and cause problems during DNA replication and RNA transcription. This damage can occur on free nucleotides or in the context of DNA or RNA macromolecules. Organisms have evolved several strategies for trying to combat the damage that can be caused by oxidative stress, including this pathway that is involved in eliminating a source of potentially mutagenic nucleotides before they can be used for DNA replication or mRNA transcription. Oxidation of the free GTP and dGTP can occur spontaneously in cells when a hydroxyl radical attacks the C8 position of the purine base guanine [PMID 16863995]. If the 8-oxo-7,8-dihydro-2'-dGTP is incorporated into DNA, it can mispair with a C or an A and lead to G:C ->T:A or A:T -> C:G transversions respectively, although the A:T to C:G transversion seems to be more common in vivo ([PMID 1309939]). Similarly, an 8-oxo-7,8-dihydro-2'-GTP can be incorrectly incorporated opposite an adenosine residue during RNA transcription [PMID 17804481]. To prevent these errors, a Nudix hydrolase acts to remove a pyrophophate group from the oxidized nucelotides, thus, rendering them incompetent for incorporation into DNA or RNA. It is important to note that there is evidence from humans that 8-oxo-7,8-dihydro-2'-dGMP cannot be re-phosphorylated by the guanylate kinase enzyme [PMID 7819228]. Oxidized (d)GTP appears to be a potentially major source of genetic lesions. Both mutant E.coli and eukaryotes show marked increases in DNA and RNA errors when this pathway is blocked. And the errors caused by the failure of this pathway may be linked to cancer and other DNA-damage related diseases [PMID 1309939, 17804481]. About this pathway The ROS-induced steps shown in this pathway occur spontaneously. The subsequent de-toxification of the damaged free nucleotides is carried out by the members of the Nudix family of hydrolases. MutT from E.coli was the first characterized protein shown to have this protective pyrophosphatase activity [PMID 9311918]. Homologs of this protein have been functionally characterized in species as distantly related as humans [PMID 1332067], the yeast S. cerevisiae [PMID 15475388], and Arabidopsis plants [PMID 15878881, 17804481] suggesting that this is a widely conserved pathway for preventing genomic and transcriptomic errors in the presence of ROS. In humans, 8-oxo-dGMP is further degraded to 8-oxo-deoxyguanosine which can exit through the cell membrane, and end up in the urine where it is used as a diagnostic measurement of oxidative stress [PMID 7819228]. It is unclear what downstream steps are used to remove or recycle 8-oxo-GMP or 8-oxo-dGMP in other organisms.
